Pathway: Sulfur metabolism - Dyella sp. GSA-30
KEGG pathway dyg00920
Organism: Dyella sp. GSA-30 (Prokaryotes > Bacteria > other Gammaproteobacteria > Dyella)
Projected from a reference pathway through KEGG orthologs, so not all of it need apply to this organism.
Class: Metabolism > Energy metabolism

Sulfur is an essential element for life and the metabolism of organic sulfur compounds plays an important role in the global sulfur cycle. Sulfur occurs in various oxidation states ranging from +6 in sulfate to -2 in sulfide (H2S). Sulfate reduction can occur in both an energy consuming assimilatory pathway and an energy producing dissimilatory pathway. The assimilatory pathway, which is found in a wide range of organisms, produces reduced sulfur compounds for the biosynthesis of S-containing amino acids and does not lead to direct excretion of sulfide. In the dissimilatory pathway, which is restricted to obligatory anaerobic bacterial and archaeal lineages, sulfate (or sulfur) is the terminal electron acceptor of the respiratory chain producing large quantities of inorganic sulfide. Both pathways start from the activation of sulfate by reaction with ATP to form adenylyl sulfate (APS). In the assimilatory pathway APS is converted to 3'-phosphoadenylyl sulfate (PAPS) and then reduced to sulfite, and sulfite is further reduced to sulfide by the assimilatory sulfite reductase. In the dissimilatory pathway APS is directly reduced to sulfite, and sulfite is further reduced to sulfide by the dissimilatory sulfite reductase. The capacity for oxidation of sulfur is quite widespread among bacteria and archaea, comprising phototrophs and chemolithoautotrophs. The SOX (sulfur-oxidation) system is a well-known sulfur oxidation pathway and is found in both photosynthetic and non-photosynthetic sulfur-oxidizing bacteria. Green sulfur bacteria and purple sulfur bacteria carry out anoxygenic photosynthesis with reduced sulfur compounds such as sulfide and elemental sulfur, as well as thiosulfate (in some species with the SOX system), as the electron donor for photoautotrophic growth. In some chemolithoautotrophic sulfur oxidizers (such as Thiobacillus denitrificans), it has been suggested that dissimilatory sulfur reduction enzymes operate in the reverse direction, forming a sulfur oxidation pathway from sulfite to APS and then to sulfate.

Assimilatory sulfate reduction, sulfate => H2S (module M00176, partly present)
1. Sulfate <=> Adenylyl sulfate. ATP + Sulfate <=> Diphosphate + Adenylyl sulfate (R00529, EC 2.7.7.4). Catalysed by bifunctional enzyme CysN/CysC: nodQ (DYGSA30_16810); sulfate adenylyltransferase subunit 2: cysD (DYGSA30_16800).
2. Adenylyl sulfate => 3'-Phosphoadenylyl sulfate. ATP + Adenylyl sulfate <=> ADP + 3'-Phosphoadenylyl sulfate (R00509, EC 2.7.1.25). Catalysed by bifunctional enzyme CysN/CysC: nodQ.
3. 3'-Phosphoadenylyl sulfate => Sulfite. Reaction R02021. No gene is listed for this step.
4. Sulfite <=> Hydrogen sulfide. Hydrogen sulfide + 3 NADP+ + 3 H2O <=> Sulfite + 3 NADPH + 3 H+ (R00858, EC 1.8.1.2). Catalysed by sulfite reductase (NADPH) flavoprotein alpha-component: DYGSA30_20140, cysJ (DYGSA30_28600); sulfite reductase (NADPH) hemoprotein beta-component: cysI (DYGSA30_28610).

Further reactions
* 3-(Methylthio)propanoyl-CoA => 3-(Methylthio)acryloyl-CoA. 3-(Methylthio)propanoyl-CoA + Acceptor <=> 3-(Methylthio)acryloyl-CoA + Reduced acceptor (R11130, EC 1.3.99.41). Catalysed by 3-(methylsulfanyl)propanoyl-CoA dehydrogenase: DYGSA30_45110.
* O-Acetyl-L-serine + Hydrogen sulfide => L-Cysteine. O-Acetyl-L-serine + Hydrogen sulfide <=> L-Cysteine + Acetate (R00897, EC 2.5.1.47). Catalysed by cysteine synthase: cysK_1 (DYGSA30_17100), cysK_2 (DYGSA30_28640).
* 3'-Phosphoadenylyl sulfate => Adenylyl sulfate. 3'-Phosphoadenylyl sulfate + H2O <=> Adenylyl sulfate + Orthophosphate (R00508, EC 3.1.3.7). Catalysed by 3'(2'), 5'-bisphosphate nucleotidase: cysQ (DYGSA30_18660).
* O-Succinyl-L-homoserine + Hydrogen sulfide => Succinate + L-Homocysteine. O-Succinyl-L-homoserine + Hydrogen sulfide <=> L-Homocysteine + Succinate (R01288, EC 2.5.1.48). Catalysed by cystathionine gamma-synthase: metB_2 (DYGSA30_17120).
* Thiosulfate => Sulfite. Thiosulfate + Cyanide ion <=> Sulfite + Thiocyanate (R01931, EC 2.8.1.1). Catalysed by thiosulfate/3-mercaptopyruvate sulfurtransferase: DYGSA30_24430.
* L-Homoserine => O-Succinyl-L-homoserine. Succinyl-CoA + L-Homoserine <=> CoA + O-Succinyl-L-homoserine (R01777, EC 2.3.1.46). Catalysed by homoserine O-acetyltransferase/O-succinyltransferase: metA (DYGSA30_17110), metX (DYGSA30_26470).

Other genes on the map
* sbp (DYGSA30_10210): (GenBank) sulfate-binding protein [K23163]
* DYGSA30_10200: sulfate ABC transporter permease [K02046]
* DYGSA30_10190: sulfate ABC transporter permease [K02047]
* cysA (DYGSA30_10180): (GenBank) sulfate/thiosulfate import ATP-binding protein CysA [K02045; EC 7.3.2.3]

Compounds on the reference map, across all species
Acetate; Succinate; 3'-Phosphoadenylyl sulfate; Adenosine 3',5'-bisphosphate; Sulfate; L-Serine; L-Methionine; Acetaldehyde; Sulfur; Sulfite; L-Cysteine; L-Homocysteine; Propanoate; Adenylyl sulfate; Taurine; L-Homoserine; Hydrogen sulfide; Thiosulfate; Methanethiol; Acrylic acid; Dimethyl sulfide; Propenoyl-CoA; O-Acetyl-L-serine; 3-Hydroxypropanoate; O-Succinyl-L-homoserine; 4-Methylthio-2-oxobutanoic acid; Trithionate; Tetrathionate; S-Methyl-L-methionine; 2-(Methylthio)ethanesulfonate; S,S-Dimethyl-beta-propiothetin; 3-(Methylthio)propanoate; Dimethyl sulfone; Dimethyl sulfoxide; Methanesulfonic acid; Alkanesulfonate; S-Sulfanylglutathione; Polysulfide; 3-(Methylthio)propanoyl-CoA; 3-(Methylthio)acryloyl-CoA; (2R)-2-Hydroxy-4-(methylsulfanyl)butanoate; (2R)-4-(Dimethylsulfaniumyl)-2-hydroxybutanoate; Protein-trisulfide; 3-Aminopropyl(dimethyl)sulfanium; 3-Dimethylsulfoniopropionaldehyde

Related pathways
* Glycine, serine and threonine metabolism; Cysteine and methionine metabolism; Propanoate metabolism; Methane metabolism; Other carbon fixation pathways
